Hypericibacter-adhaerens (paromita98/RECONSTRUCTION-OF-GENOME-SCALE-METABOLIC-MODEL): GDP-D-rhamnose biosynthesis
Organism: Hypericibacter adhaerens
3 reactions and 1 gene.

1. GDP-mannose 4,6-hydro-lyase (GDP-4-dehydro-6-deoxy-D-mannose-forming), EC 4.2.1.47
   GDP-mannose -> H2O + GDP-4-dehydro-D-rhamnose  (cytosol)
   Genes: NZ_CP042582_1_918857_919879

2. GDP-6-deoxy-D-mannose:NAD+ 4-oxidoreductase, EC 1.1.1.281, 1.1.1.187
   NAD + GDP-D-rhamnose <-> H+ + NADH + GDP-4-dehydro-D-rhamnose  (cytosol)

3. GDP-6-deoxy-D-mannose:NADP+ 4-oxidoreductase, EC 1.1.1.281, 1.1.1.187
   NADP + GDP-D-rhamnose <-> H+ + NADPH + GDP-4-dehydro-D-rhamnose  (cytosol)